Organism: Flavonifractor plautii YL31, genome GCF_001688625.2 (Clostridia); 4 of 8 orthologous groups of one pathway present.

- CysC, Adenylylsulfate kinase (COG0529; EC 2.7.1.25): A4U99_RS03175 (WP_024725270.1, 380 aa), A4U99_RS12460 (WP_065535024.1, 380 aa)
- CysH, Phosphoadenylyl sulfate (PAPS) reductase (COG0175; EC 1.8.4.8): A4U99_RS01545 (WP_065533860.1, 246 aa), A4U99_RS01720 (WP_065533889.1, 261 aa), A4U99_RS02715 (WP_055271785.1, 314 aa)
- CysE, Serine acetyltransferase (COG1045; EC 2.3.1.30): A4U99_RS11710 (WP_065534946.1, 232 aa)
- CysK, Cysteine synthase (COG0031; EC 2.5.1.47): A4U99_RS00220 (WP_007490810.1, 488 aa), A4U99_RS15475 (WP_065535358.1, 471 aa), A4U99_RS17005 (WP_065535539.1, 304 aa)
Not found in this genome: CysN (COG2895), MET3 (COG2046), CysJ (COG0369), CysI (COG0155)

Pathway or system: Cysteine biosynthesis.
